Pathway: Cationic antimicrobial peptide (CAMP) resistance - Bacillus velezensis YAU B9601-Y2
KEGG pathway bqy01503
Organism: Bacillus velezensis YAU B9601-Y2 (Prokaryotes > Bacteria > Bacilli > Bacillus)
Derived from the reference map by orthology, which does not show that the pathway is active here.
Class: Human Diseases > Drug resistance: antimicrobial

[Interactions and regulation (reference wiring, genes placed by orthology)]
* dltD binds dltB.
* dltC binds D-Alanine.

[Genes]
* cwlD (MUS_0156): N-acetylmuramoyl-L-alanine amidase [K01448; EC 3.5.1.28]
* cwlC (MUS_1913): N-acetylmuramoyl-L-alanine amidase [K01448; EC 3.5.1.28]
* yqiI (MUS_2709): N-acetylmuramoyl-L-alanine amidase [K01448; EC 3.5.1.28]
* yrvJ (MUS_3021): N-acetylmuramoyl-L-alanine amidase [K01448; EC 3.5.1.28]
* lytC (MUS_3905): N-acetylmuramoyl-L-alanine amidase [K01448; EC 3.5.1.28]
* ykuD (MUS_1488): Spore protein [K19236]
* yqjB (MUS_2686): ATP synthase [K19236]
* htrA (MUS_1364): serine protease Do (heat-shock protein) [K04771; EC 3.4.21.107]
* dltA (MUS_4244): D-alanine-poly(phosphoribitol) ligase [K03367; EC 6.1.1.13]
* dltB (MUS_4245): membrane protein involved in D-alanine export [K03739]
* dltC (MUS_4246): D-alanine-poly(phosphoribitol) ligase [K14188; EC 6.1.1.13]
* dltD (MUS_4247): D-alanine transfer protein [K03740]
* mprF (MUS_0865): putative lysylphosphatidylglycerol synthetase [K14205; EC 2.3.2.3]
